One subsystem of EMBL GEMs Cellulomonas flavigena DSM 20109, a genome-scale metabolic model of Cellulomonas flavigena DSM 20109: 13 reactions and 15 genes.
The model file names no subsystems; reactions are grouped by the subsystem or pathway that their identifiers have in BiGG, VMH, KEGG or MetaCyc, so a group may be only a fragment of its pathway.

reaction | equation | compartment | EC | gene rule | PMID
Aspartate kinase | L-Aspartate + ATP <=> 4-Phospho-L-aspartate + ADP | cytosol | 2.7.2.4 | WP_013118332.1 | -
Aspartate-semialdehyde dehydrogenase | L-Aspartate 4-semialdehyde + NADP+ + Phosphate <=> 4-Phospho-L-aspartate + H+ + NADPH | cytosol | 1.2.1.11 | WP_013118331.1 | -
L-allo-threonine dehydrogenase | L-Allo-threonine + NADP+ <=> L-2-Amino-3-oxobutanoate + H+ + NADPH | cytosol | 1.1.1.381 | WP_013116671.1 | -
Homoserine dehydrogenase (NADPH) | L-Homoserine + NADP+ <=> L-Aspartate 4-semialdehyde + H+ + NADPH | cytosol | 1.1.1.3 | WP_013116294.1 | -
Dihydrodipicolinate synthase | L-Aspartate 4-semialdehyde + Pyruvate => 2,3-Dihydrodipicolinate + H+ + 2 H2O | cytosol | - | WP_013116761.1 | -
Dihydrodipicolinate reductase (NADPH) | 2,3-Dihydrodipicolinate + H+ + NADPH => NADP+ + 2,3,4,5-Tetrahydrodipicolinate | cytosol | 1.3.1.26 | WP_013116753.1 | -
Tetrahydrodipicolinate succinylase | H2O + Succinyl-CoA + 2,3,4,5-Tetrahydrodipicolinate => CoA + N-Succinyl-2-L-amino-6-oxoheptanedioate | cytosol | 2.3.1.117 | WP_013116031.1 or WP_013116237.1 | -
Succinyldiaminopimelate transaminase | 2-Oxoglutarate + N-Succinyl-LL-2,6-diaminoheptanedioate <=> L-Glutamate + N-Succinyl-2-L-amino-6-oxoheptanedioate | cytosol | 2.6.1.17 | WP_013116285.1 or WP_043599856.1 | -
Homoserine kinase | ATP + L-Homoserine => ADP + H+ + O-Phospho-L-homoserine | cytosol | 2.7.1.39 | WP_013116296.1 | -
Threonine synthase | H2O + O-Phospho-L-homoserine => Phosphate + L-Threonine | cytosol | 4.2.3.1 | WP_013116295.1 | -
Succinyl-diaminopimelate desuccinylase | H2O + N-Succinyl-LL-2,6-diaminoheptanedioate => LL-2,6-Diaminoheptanedioate + Succinate | cytosol | 3.5.1.18 | WP_013116238.1 | -
Diaminopimelate epimerase | LL-2,6-Diaminoheptanedioate <=> Meso-2,6-Diaminoheptanedioate | cytosol | 5.1.1.7 | WP_013116790.1 | -
Diaminopimelate decarboxylase | Meso-2,6-Diaminoheptanedioate + H+ => CO2 + L-Lysine | cytosol | 4.1.1.20 | WP_081449655.1 | -

Genes: WP_013118331.1, WP_013118332.1, WP_013116671.1, WP_081449655.1, WP_013116790.1, WP_013116753.1, WP_013116761.1, WP_013116294.1, WP_013116296.1, WP_013116238.1, WP_013116285.1, WP_043599856.1, WP_013116031.1, WP_013116237.1, WP_013116295.1

Subsystem: Threonine and Lysine Metabolism